Hydrogen sulfide biosynthesis in Anaerocolumna xylanovorans DSM 12503

Class: Sulfur metabolism. Proteins placed by automatic annotation (unreviewed entries).

Sub-pathway: sulfite from sulfate
Step 1 of 3: sulfate adenylyltransferase (EC 2.7.7.4). Genes: cysD (SAMN02745217_04396, A0A1M7YMU2)
  sulfate + ATP + H(+) = adenosine 5'-phosphosulfate + diphosphate [RHEA:18133]
